Organism: Rhodobiaceae bacterium SMS8, genome GCA_003330885.1 (Alphaproteobacteria); 12 of 18 orthologous groups of one pathway present.

- Glk, Glucokinase (COG0837; EC 2.7.1.2): RHODOSMS8_03598 (AWZ03099.1, 332 aa)
- Pgi, Glucose-6-phosphate isomerase (COG0166; EC 5.3.1.9): RHODOSMS8_00164 (AWY99722.1, 439 aa)
- PfkA, 6-phosphofructokinase, ATP- or PPi-dependent (COG0205; EC 2.7.1.11;EC 2.7.1.90): RHODOSMS8_00139 (AWY99697.1, 383 aa)
- RbsK, 6-phosphofructokinase, ribokinase family (COG0524; EC 2.7.1.11): RHODOSMS8_03144 (AWZ02654.1, 332 aa)
- Fba, Fructose bisphosphate aldolase, class II (COG0191; EC 4.1.2.13): RHODOSMS8_01215 (AWZ00757.1, 357 aa)
- TpiA, Triosephosphate isomerase (COG0149; EC 5.3.1.1): RHODOSMS8_00907 (AWZ00457.1, 253 aa)
- GapA, Glyceraldehyde-3-phosphate dehydrogenase (COG0057; EC 1.2.1.12): RHODOSMS8_02224 (AWZ01750.1, 335 aa)
- Pgk, 3-phosphoglycerate kinase (COG0126; EC 2.7.2.3): RHODOSMS8_02225 (AWZ01751.1, 403 aa)
- GpmA, Phosphoglycerate mutase, BPG-dependent (COG0588; EC 5.4.2.11): RHODOSMS8_03149 (AWZ02659.1, 210 aa)
- GpmI, Phosphoglycerate mutase, BPG-independent (COG0696; EC 5.4.2.12): RHODOSMS8_02816 (AWZ02330.1, 527 aa)
- Eno, Enolase (COG0148; EC 4.2.1.11): RHODOSMS8_00918 (AWZ00468.1, 425 aa)
- PykF, Pyruvate kinase (COG0469; EC 2.7.1.40): RHODOSMS8_02285 (AWZ01811.1, 478 aa)
Not found in this genome: Hxk (COG5026), OxdD (COG2140), Pfk2 (COG4809), Fba1 (COG3588), FbaB (COG1830), ApgM (COG3635)

Pathway or system: Glycolysis.
